A KEGG organism pathway
Organism: Carettochelys insculpta (pitted-shelled turtle) (Eukaryotes > Animals > Reptiles > Testudines)
Projected from a reference pathway through KEGG orthologs, so not all of it need apply to this organism.
Only part of this genome's gene assignments is listed here.

Genes:
  DNTT (142015769): (RefSeq) DNA nucleotidylexotransferase [K00977; EC 2.7.7.31]
  POLL (142015621): (RefSeq) DNA polymerase lambda isoform X1 [K03512; EC 2.7.7.7, 4.2.99.-]
  POLM (142004340): (RefSeq) DNA-directed DNA\/RNA polymerase mu isoform X1 [K03513; EC 2.7.7.7]
  142009068: flap endonuclease-1 [K04799; EC 3.1.-.-]
  FEN1 (142014030): flap endonuclease-1 [K04799; EC 3.1.-.-]
  PRKDC (142009334): (RefSeq) DNA-dependent protein kinase catalytic subunit [K06642; EC 2.7.11.1]
  LIG4 (142011084): (RefSeq) DNA ligase 4 [K10777; EC 6.5.1.1]
  MRE11 (142007561): double-strand break repair protein MRE11 [K10865]
  RAD50 (142021009): DNA repair protein RAD50 [K10866; EC 3.6.-.-]
  XRCC6 (142021401): ATP-dependent DNA helicase 2 subunit 1 [K10884]
  XRCC4 (142013665): DNA-repair protein XRCC4 [K10886]
  NHEJ1 (142016871): non-homologous end-joining factor 1 [K10980]

This pathway is Non-homologous end-joining - Carettochelys insculpta (pitted-shelled turtle).
KEGG pathway ciz03450
Class: Genetic Information Processing > Replication and repair
